Enterobactin biosynthesis in Buttiauxella izardii

Class: Siderophore biosynthesis. Proteins placed by automatic annotation (unreviewed entries).

Member. Genes: entD (D6029_06235, A0A3A5JVZ1)
  apo-[peptidyl-carrier protein] + CoA = holo-[peptidyl-carrier protein] + adenosine 3',5'-bisphosphate + H(+) [RHEA:46228]
  apo-[aryl-carrier protein] + CoA = holo-[aryl-carrier protein] + adenosine 3',5'-bisphosphate + H(+) [RHEA:48404]
